Organism: Tripterygium wilfordii
Source: MapMan bin assignment (PLAZA 5.0)

Genes assigned to this bin (1):
- TWI32G1056

MapMan bin: Protein biosynthesis > organelle machinery > plastidial ribosome > large ribosomal subunit proteome > component psRPL35
Identifier: 17.7.2.1.30
Parent bin: Protein biosynthesis > organelle machinery > plastidial ribosome > large ribosomal subunit proteome
